# Galactose metabolism - Phalacrocorax carbo (great cormorant)
KEGG pathway pcao00052
Organism: Phalacrocorax carbo (great cormorant) (Eukaryotes > Animals > Birds > other Neoaves)
Projected from a reference pathway through KEGG orthologs, so not all of it need apply to this organism.
Class: Metabolism > Carbohydrate metabolism

Galactose degradation, Leloir pathway, galactose => alpha-D-glucose-1P (module M00632, partly present)
Step 1: D-Galactose <=> alpha-D-Galactose (R10619, EC 5.1.3.3). Catalysed by aldose 1-epimerase: GALM (104049008).
Step 2: alpha-D-Galactose => alpha-D-Galactose 1-phosphate. Reaction R01092. No gene is listed for this step.
Step 3: alpha-D-Galactose 1-phosphate + UDP-glucose <=> UDP-alpha-D-galactose + D-Glucose 1-phosphate. Reaction R00955. No gene is listed for this step.
Step 4: UDP-alpha-D-galactose <=> UDP-glucose. UDP-glucose <=> UDP-alpha-D-galactose (R00291, EC 5.1.3.2). Catalysed by UDP-glucose 4-epimerase: GALE (104043796).

Further reactions
* D-Galactose <=> Galactitol. D-Galactose + NADH + H+ <=> Galactitol + NAD+ (R01093, EC 1.1.1.21). Catalysed by aldehyde reductase: 104041977, AKR1B1 (104044052), 104044053, 104047492, 104048169.
* D-Tagatose 6-phosphate <=> D-Tagatose 1,6-bisphosphate. D-Tagatose 6-phosphate + ATP <=> D-Tagatose 1,6-bisphosphate + ADP (R03236, EC 2.7.1.11). Catalysed by 6-phosphofructokinase 1: PFKP (104046013).
* D-Tagatose 6-phosphate <=> D-Tagatose 1,6-bisphosphate. CTP + D-Tagatose 6-phosphate <=> CDP + D-Tagatose 1,6-bisphosphate (R03237, EC 2.7.1.11). Catalysed by 6-phosphofructokinase 1: PFKP.
* D-Tagatose 6-phosphate <=> D-Tagatose 1,6-bisphosphate. UTP + D-Tagatose 6-phosphate <=> UDP + D-Tagatose 1,6-bisphosphate (R03238, EC 2.7.1.11). Catalysed by 6-phosphofructokinase 1: PFKP.
* D-Tagatose 6-phosphate <=> D-Tagatose 1,6-bisphosphate. ITP + D-Tagatose 6-phosphate <=> IDP + D-Tagatose 1,6-bisphosphate (R03239, EC 2.7.1.11). Catalysed by 6-phosphofructokinase 1: PFKP.
* D-Galactose <=> Galactitol. D-Galactose + NADPH + H+ <=> Galactitol + NADP+ (R01095, EC 1.1.1.21). Catalysed by aldehyde reductase: 104041977, AKR1B1, 104044053, 104047492, 104048169.
* UDP-alpha-D-galactose => Lactose. UDP-alpha-D-galactose + D-Glucose <=> UDP + Lactose (R00503, EC 2.4.1.22). Catalysed by beta-1,4-galactosyltransferase 1: B4GALT1 (104052520); beta-1,4-galactosyltransferase 2: B4GALT2 (104043976).
* Lactose => alpha-D-Glucose + D-Galactose. Lactose + H2O <=> alpha-D-Glucose + D-Galactose (R01678, EC 3.2.1.108, 3.2.1.23). Catalysed by lactase-phlorizin hydrolase: LCT (104053764); beta-galactosidase: GLB1 (104041663).
* alpha-D-Glucose <=> alpha-D-Glucose 6-phosphate. ATP + alpha-D-Glucose <=> ADP + alpha-D-Glucose 6-phosphate (R01786, EC 2.7.1.1). Catalysed by hexokinase: HK1 (104042146), 104046345, HKDC1 (104049902).
* alpha-D-Glucose 6-phosphate <=> alpha-D-Glucose. alpha-D-Glucose 6-phosphate + H2O <=> alpha-D-Glucose + Orthophosphate (R01788, EC 3.1.3.9). Catalysed by glucose-6-phosphatase: G6PC2 (104051062).
* alpha-D-Galactosyl-(1->3)-1D-myo-inositol <=> D-Galactose + myo-Inositol. alpha-D-Galactosyl-(1->3)-1D-myo-inositol + H2O <=> myo-Inositol + D-Galactose (R01194, EC 3.2.1.22). Catalysed by alpha-galactosidase: GLA (104050826).
* Raffinose => Sucrose. Raffinose + H2O <=> D-Galactose + Sucrose (R01103, EC 3.2.1.22). Catalysed by alpha-galactosidase: GLA.
* Sucrose => D-Glucose + D-Fructose. Sucrose + H2O <=> D-Fructose + D-Glucose (R00801, EC 3.2.1.20). Catalysed by alpha-glucosidase: 104045339; lysosomal alpha-glucosidase: GAA (104045677); neutral alpha-glucosidase C: GANC (104052315).
* Melibiose => D-Galactose + D-Glucose. Melibiose + H2O <=> D-Galactose + D-Glucose (R01101, EC 3.2.1.22). Catalysed by alpha-galactosidase: GLA.
* Stachyose => D-Galactose + Raffinose. Stachyose + H2O <=> Raffinose + D-Galactose (R03634, EC 3.2.1.22). Catalysed by alpha-galactosidase: GLA.
* D-Gal alpha 1->6D-Gal alpha 1->6D-Glucose => Melibiose + D-Galactose. D-Gal alpha 1->6D-Gal alpha 1->6D-Glucose + H2O <=> D-Galactose + Melibiose (R05549, EC 3.2.1.22). Catalysed by alpha-galactosidase: GLA.
* D-Glucose 1-phosphate <=> UDP-glucose. UTP + D-Glucose 1-phosphate <=> Diphosphate + UDP-glucose (R00289, EC 2.7.7.9). Catalysed by UTP--glucose-1-phosphate uridylyltransferase: UGP2 (104050039).
* D-Glucose 1-phosphate <=> alpha-D-Glucose 6-phosphate (R00959, EC 5.4.2.2). Catalysed by phosphoglucomutase: PGM1 (104050688); phosphoglucomutase / phosphopentomutase: PGM2 (104041152).
* 3-beta-D-Galactosyl-sn-glycerol <=> Glycerol + D-Galactose. 3-beta-D-Galactosyl-sn-glycerol + H2O <=> D-Galactose + Glycerol (R01104, EC 3.2.1.22). Catalysed by alpha-galactosidase: GLA.
* Epimelibiose <=> D-Mannose + D-Galactose. Epimelibiose + H2O <=> D-Mannose + D-Galactose (R01329, EC 3.2.1.22). Catalysed by alpha-galactosidase: GLA.
* Melibiitol <=> D-Sorbitol + D-Galactose. Melibiitol + H2O <=> D-Sorbitol + D-Galactose (R02926, EC 3.2.1.22). Catalysed by alpha-galactosidase: GLA.
